Protein modification > glycosylation > N-linked glycosylation > complex N-glycan maturation > class-I glucosidase I
Chenopodium quinoa, MapMan bin assignment (PLAZA 5.0)

Identifier: 18.1.1.6.1
Parent bin: Protein modification > glycosylation > N-linked glycosylation > complex N-glycan maturation

Genes assigned to this bin (2):
- LOC110712428 (mannosyl-oligosaccharide glucosidase GCS1-like)
- LOC110710782 (mannosyl-oligosaccharide glucosidase GCS1-like)
